# Secondary metabolism > phenolics

Organism: Quercus lobata
Source: MapMan bin assignment (PLAZA 5.0)

Secondary metabolism > phenolics > p-coumaroyl-CoA biosynthesis (16):
LOC115952784, LOC115973406, QL93p2013_0042, LOC115965728, LOC115955447, LOC115977098, LOC115977201, LOC115977413, LOC115977046, LOC115976049, LOC115976061, LOC115953307, LOC115953247, LOC115991786, LOC115959909, C4H

Secondary metabolism > phenolics > flavonoid biosynthesis (68):
LOC115972360, QL09p044604, LOC115957272, DMR6, LOC115992180, QL06p003453, LOC115981675, TT7, LOC115959418, LOC115957508, QL05p060119, LOC115971341, LOC115968897, QL11p025804, LOC115964495, LOC115967631, LOC115994574, LOC115992780, QL06p003495, LOC115992511, LOC115966000, TT4, QL08p064804, QL06p003429, QL01p055328,
LOC115994047, QL11p035453, QL06p003471, LOC115962886, LOC115974365, LOC115962842, QL10p049973, LOC115979032, LOC115964700, QL10p050039, LOC115960228, LOC115962898, QL93p1961_0041, LOC115987426, LOC115991055, QL02p096935, LOC115965867, QL93p0129_0003, QL93p0073_1346, LOC115967729, QL10p021185, F3H, LOC115963778, LOC115994916, QL06p003486,
LOC115966236, QL93p0116_0009, LOC115952449, QL10p039200, QL02p009158, LOC115966620, QL08p040849, LOC115965626, LOC115983622, LOC115969524, LOC115969480, LOC115992788, LOC115969491, LOC115974740, LOC115967403, LOC115962621, QL01p016867, LOC115952787

Secondary metabolism > phenolics > coumarin biosynthesis (1):
LOC115992481

Identifier: 9.2
Parent bin: Secondary metabolism
Child terms with annotated genes: Secondary metabolism > phenolics > p-coumaroyl-CoA biosynthesis (16); Secondary metabolism > phenolics > flavonoid biosynthesis (68); Secondary metabolism > phenolics > coumarin biosynthesis (1)
